# Thhalv10005606m.g targets

Organism: Eutrema salsugineum
Source: PlantRegMap
Method: promoter scan with the factor's binding motif, no further support

Genes with the motif in their promoter (123):
Thhalv10027348m.g Thhalv10012222m.g Thhalv10012521m.g Thhalv10028776m.g Thhalv10006123m.g Thhalv10006720m.g Thhalv10001064m.g Thhalv10008500m.g Thhalv10008817m.g Thhalv10003430m.g Thhalv10011212m.g Thhalv10004470m.g Thhalv10012285m.g Thhalv10005678m.g Thhalv10027803m.g Thhalv10005507m.g Thhalv10018310m.g Thhalv10004474m.g Thhalv10007546m.g Thhalv10015958m.g Thhalv10018247m.g Thhalv10027402m.g Thhalv10005327m.g Thhalv10005978m.g Thhalv10014680m.g
Thhalv10008891m.g Thhalv10027854m.g Thhalv10007758m.g Thhalv10020632m.g Thhalv10007477m.g Thhalv10004573m.g Thhalv10017636m.g Thhalv10007001m.g Thhalv10000422m.g Thhalv10016089m.g Thhalv10002519m.g Thhalv10008383m.g Thhalv10023099m.g Thhalv10023336m.g Thhalv10025747m.g Thhalv10017091m.g Thhalv10014753m.g Thhalv10000612m.g Thhalv10003066m.g Thhalv10028896m.g Thhalv10011139m.g Thhalv10011279m.g Thhalv10005334m.g Thhalv10007251m.g Thhalv10012585m.g
Thhalv10007445m.g Thhalv10028677m.g Thhalv10019017m.g Thhalv10007006m.g Thhalv10002363m.g Thhalv10010128m.g Thhalv10007252m.g Thhalv10007294m.g Thhalv10014255m.g Thhalv10026457m.g Thhalv10005895m.g Thhalv10013917m.g Thhalv10001543m.g Thhalv10026659m.g Thhalv10010518m.g Thhalv10010091m.g Thhalv10002407m.g Thhalv10022662m.g Thhalv10026934m.g Thhalv10021490m.g Thhalv10010267m.g Thhalv10005131m.g Thhalv10010721m.g Thhalv10018120m.g Thhalv10004688m.g
Thhalv10021841m.g Thhalv10028974m.g Thhalv10017203m.g Thhalv10022468m.g Thhalv10027137m.g Thhalv10007233m.g Thhalv10029416m.g Thhalv10025559m.g Thhalv10014185m.g Thhalv10023567m.g Thhalv10000436m.g Thhalv10004861m.g Thhalv10018321m.g Thhalv10028560m.g Thhalv10005982m.g Thhalv10008053m.g Thhalv10003298m.g Thhalv10009541m.g Thhalv10003209m.g Thhalv10012552m.g Thhalv10025569m.g Thhalv10002669m.g Thhalv10028132m.g Thhalv10003257m.g Thhalv10013402m.g
Thhalv10011801m.g Thhalv10018504m.g Thhalv10002736m.g Thhalv10005083m.g Thhalv10012493m.g Thhalv10007644m.g Thhalv10011430m.g Thhalv10018409m.g Thhalv10000687m.g Thhalv10003092m.g Thhalv10016985m.g Thhalv10012808m.g Thhalv10012273m.g Thhalv10029150m.g Thhalv10004561m.g Thhalv10024566m.g Thhalv10012027m.g Thhalv10009339m.g Thhalv10025277m.g Thhalv10018570m.g Thhalv10006246m.g Thhalv10013080m.g Thhalv10024248m.g
